# MDP0000231650 targets

Organism: Malus domestica
Source: PlantRegMap
Method: promoter scan with the factor's binding motif, no further support

Genes with the motif in their promoter (1252):
MDP0000011202, MDP0000023070, MDP0000025145, MDP0000029168, MDP0000029783, MDP0000039653, MDP0000046978, MDP0000049514, MDP0000055639, MDP0000060753, MDP0000073810, MDP0000074681, MDP0000086296, MDP0000089368, MDP0000091664, MDP0000092692, MDP0000096208, MDP0000119229, MDP0000119385, MDP0000119406, MDP0000119940, MDP0000119988, MDP0000120171, MDP0000120172, MDP0000120315,
MDP0000120361, MDP0000120377, MDP0000120881, MDP0000120928, MDP0000121493, MDP0000121675, MDP0000122414, MDP0000122446, MDP0000122458, MDP0000122791, MDP0000122920, MDP0000123446, MDP0000123451, MDP0000123580, MDP0000124301, MDP0000124661, MDP0000125233, MDP0000125344, MDP0000125635, MDP0000126272, MDP0000126335, MDP0000126493, MDP0000126567, MDP0000126693, MDP0000127699,
MDP0000127752, MDP0000127897, MDP0000127976, MDP0000128153, MDP0000128517, MDP0000128576, MDP0000130023, MDP0000130420, MDP0000130487, MDP0000130865, MDP0000131155, MDP0000131288, MDP0000131307, MDP0000131370, MDP0000131675, MDP0000131748, MDP0000131953, MDP0000132044, MDP0000132078, MDP0000132437, MDP0000133198, MDP0000133526, MDP0000133570, MDP0000133636, MDP0000133912,
MDP0000134105, MDP0000134946, MDP0000135143, MDP0000135149, MDP0000135482, MDP0000135711, MDP0000135735, MDP0000135807, MDP0000135971, MDP0000136137, MDP0000136546, MDP0000136727, MDP0000136776, MDP0000136844, MDP0000137221, MDP0000137234, MDP0000137362, MDP0000137418, MDP0000137567, MDP0000137655, MDP0000137733, MDP0000137933, MDP0000137941, MDP0000137954, MDP0000138073,
MDP0000138215, MDP0000138275, MDP0000138284, MDP0000138486, MDP0000138527, MDP0000138821, MDP0000138828, MDP0000139453, MDP0000139551, MDP0000139912, MDP0000139992, MDP0000140017, MDP0000140121, MDP0000140344, MDP0000140463, MDP0000140788, MDP0000140994, MDP0000141581, MDP0000141908, MDP0000142087, MDP0000142092, MDP0000142308, MDP0000142436, MDP0000142508, MDP0000143004,
MDP0000143707, MDP0000143963, MDP0000144481, MDP0000144575, MDP0000144968, MDP0000145009, MDP0000145072, MDP0000145719, MDP0000146030, MDP0000146555, MDP0000146639, MDP0000146812, MDP0000146852, MDP0000146894, MDP0000147044, MDP0000147052, MDP0000147342, MDP0000147468, MDP0000147478, MDP0000147538, MDP0000148186, MDP0000148457, MDP0000148493, MDP0000148610, MDP0000149078,
MDP0000149211, MDP0000149222, MDP0000149237, MDP0000149322, MDP0000149930, MDP0000150227, MDP0000150270, MDP0000150279, MDP0000150458, MDP0000150490, MDP0000150935, MDP0000151030, MDP0000151273, MDP0000151289, MDP0000151670, MDP0000151721, MDP0000151746, MDP0000151810, MDP0000151935, MDP0000152774, MDP0000153037, MDP0000153075, MDP0000153212, MDP0000153661, MDP0000153790,
MDP0000154131, MDP0000154175, MDP0000154346, MDP0000154371, MDP0000154790, MDP0000154828, MDP0000154892, MDP0000155066, MDP0000155077, MDP0000155575, MDP0000155924, MDP0000156542, MDP0000156569, MDP0000156606, MDP0000157048, MDP0000157130, MDP0000157241, MDP0000158225, MDP0000158812, MDP0000159559, MDP0000159661, MDP0000159728, MDP0000159783, MDP0000160107, MDP0000160189,
MDP0000160345, MDP0000160647, MDP0000161552, MDP0000161758, MDP0000162294, MDP0000162456, MDP0000162763, MDP0000163006, MDP0000163211, MDP0000163338, MDP0000163474, MDP0000163597, MDP0000163746, MDP0000163948, MDP0000164086, MDP0000164581, MDP0000164620, MDP0000164846, MDP0000165328, MDP0000166304, MDP0000166476, MDP0000166902, MDP0000166915, MDP0000166922, MDP0000166993,
MDP0000167378, MDP0000167744, MDP0000167937, MDP0000168264, MDP0000168307, MDP0000168652, MDP0000168801, MDP0000169491, MDP0000169669, MDP0000169798, MDP0000169867, MDP0000170238, MDP0000170632, MDP0000171022, MDP0000171719, MDP0000171730, MDP0000171746, MDP0000171834, MDP0000172051, MDP0000172082, MDP0000172149, MDP0000172442, MDP0000172451, MDP0000172831, MDP0000173776,
MDP0000174282, MDP0000174368, MDP0000174750, MDP0000174827, MDP0000175247, MDP0000175508, MDP0000175680, MDP0000176312, MDP0000176861, MDP0000176956, MDP0000177081, MDP0000177114, MDP0000177235, MDP0000177575, MDP0000177787, MDP0000177788, MDP0000177806, MDP0000177850, MDP0000178194, MDP0000178660, MDP0000178799, MDP0000178910, MDP0000179699, MDP0000179804, MDP0000180382,
MDP0000180605, MDP0000180993, MDP0000181060, MDP0000181883, MDP0000182032, MDP0000182541, MDP0000182612, MDP0000182868, MDP0000182981, MDP0000183008, MDP0000184159, MDP0000184487, MDP0000184756, MDP0000185183, MDP0000185769, MDP0000185978, MDP0000186613, MDP0000186655, MDP0000186702, MDP0000186827, MDP0000187103, MDP0000187121, MDP0000187412, MDP0000187518, MDP0000187582,
MDP0000187655, MDP0000187687, MDP0000188285, MDP0000188386, MDP0000188459, MDP0000188515, MDP0000188604, MDP0000188813, MDP0000189148, MDP0000189168, MDP0000189200, MDP0000189931, MDP0000190093, MDP0000190173, MDP0000190282, MDP0000191488, MDP0000191851, MDP0000191904, MDP0000191989, MDP0000192249, MDP0000192447, MDP0000192819, MDP0000192868, MDP0000193127, MDP0000193559,
MDP0000193773, MDP0000194141, MDP0000194241, MDP0000194666, MDP0000195009, MDP0000195193, MDP0000195427, MDP0000195677, MDP0000195713, MDP0000196102, MDP0000196222, MDP0000196319, MDP0000196325, MDP0000196514, MDP0000197108, MDP0000197172, MDP0000197348, MDP0000197459, MDP0000197620, MDP0000197828, MDP0000197971, MDP0000197983, MDP0000198104, MDP0000198290, MDP0000198740,
MDP0000198747, MDP0000199076, MDP0000199589, MDP0000200376, MDP0000200608, MDP0000200771, MDP0000200882, MDP0000201048, MDP0000201076, MDP0000201859, MDP0000202050, MDP0000202093, MDP0000202123, MDP0000202208, MDP0000202468, MDP0000202670, MDP0000202739, MDP0000203303, MDP0000203322, MDP0000203627, MDP0000203957, MDP0000204641, MDP0000204959, MDP0000205444, MDP0000205471,
MDP0000205602, MDP0000205807, MDP0000206141, MDP0000206455, MDP0000206509, MDP0000206554, MDP0000206888, MDP0000207301, MDP0000208637, MDP0000209162, MDP0000210109, MDP0000210110, MDP0000210155, MDP0000210875, MDP0000211187, MDP0000211193, MDP0000211494, MDP0000211581, MDP0000211617, MDP0000211851, MDP0000212032, MDP0000212068, MDP0000212175, MDP0000212472, MDP0000212716,
MDP0000212810, MDP0000213014, MDP0000213340, MDP0000213572, MDP0000213948, MDP0000215279, MDP0000215288, MDP0000215663, MDP0000215845, MDP0000216207, MDP0000216230, MDP0000216321, MDP0000216417, MDP0000216469, MDP0000216511, MDP0000216612, MDP0000216688, MDP0000216945, MDP0000217146, MDP0000217447, MDP0000217509, MDP0000218097, MDP0000218577, MDP0000218746, MDP0000218998,
MDP0000219884, MDP0000220094, MDP0000220099, MDP0000220197, MDP0000220458, MDP0000220481, MDP0000220519, MDP0000220526, MDP0000220876, MDP0000222362, MDP0000222404, MDP0000222559, MDP0000222576, MDP0000222634, MDP0000222691, MDP0000223013, MDP0000223024, MDP0000223201, MDP0000223686, MDP0000223875, MDP0000223887, MDP0000224377, MDP0000224534, MDP0000224630, MDP0000224859,
MDP0000225179, MDP0000225255, MDP0000225463, MDP0000225556, MDP0000225751, MDP0000225826, MDP0000226637, MDP0000226842, MDP0000227677, MDP0000228193, MDP0000228303, MDP0000228471, MDP0000228658, MDP0000228673, MDP0000228930, MDP0000229440, MDP0000229518, MDP0000229626, MDP0000230111, MDP0000230258, MDP0000230259, MDP0000230600, MDP0000230603, MDP0000230668, MDP0000231051,
MDP0000231075, MDP0000231468, MDP0000231477, MDP0000231527, MDP0000231962, MDP0000232058, MDP0000232150, MDP0000232807, MDP0000233490, MDP0000234143, MDP0000234186, MDP0000234385, MDP0000234477, MDP0000234577, MDP0000234601, MDP0000234838, MDP0000235017, MDP0000235822, MDP0000236017, MDP0000236134, MDP0000236328, MDP0000237113, MDP0000237498, MDP0000237584, MDP0000237840,
MDP0000238173, MDP0000238353, MDP0000238475, MDP0000238674, MDP0000239107, MDP0000239224, MDP0000239826, MDP0000239877, MDP0000239909, MDP0000240039, MDP0000240378, MDP0000241010, MDP0000241912, MDP0000242475, MDP0000243247, MDP0000243386, MDP0000243554, MDP0000244504, MDP0000244600, MDP0000244612, MDP0000244965, MDP0000245209, MDP0000245343, MDP0000245344, MDP0000245368,
MDP0000245544, MDP0000245569, MDP0000245600, MDP0000245873, MDP0000245982, MDP0000246448, MDP0000246646, MDP0000247361, MDP0000247578, MDP0000247630, MDP0000247649, MDP0000247888, MDP0000248104, MDP0000248130, MDP0000248300, MDP0000248417, MDP0000248572, MDP0000248766, MDP0000248781, MDP0000249078, MDP0000249335, MDP0000249412, MDP0000249675, MDP0000250214, MDP0000250405,
MDP0000251173, MDP0000251174, MDP0000251398, MDP0000251438, MDP0000251480, MDP0000251925, MDP0000252048, MDP0000252099, MDP0000252255, MDP0000252292, MDP0000252405, MDP0000252463, MDP0000252590, MDP0000252735, MDP0000252992, MDP0000253318, MDP0000253339, MDP0000253785, MDP0000253903, MDP0000254701, MDP0000254861, MDP0000255315, MDP0000255483, MDP0000255523, MDP0000255764,
MDP0000255857, MDP0000256079, MDP0000256194, MDP0000256239, MDP0000257382, MDP0000257492, MDP0000257775, MDP0000257809, MDP0000258055, MDP0000258200, MDP0000258283, MDP0000258414, MDP0000258530, MDP0000258656, MDP0000259187, MDP0000259472, MDP0000259742, MDP0000259866, MDP0000260962, MDP0000261123, MDP0000261293, MDP0000261625, MDP0000261674, MDP0000261748, MDP0000261942,
MDP0000262482, MDP0000262573, MDP0000262756, MDP0000263208, MDP0000263311, MDP0000263740, MDP0000263915, MDP0000264521, MDP0000264541, MDP0000264811, MDP0000264861, MDP0000265028, MDP0000265133, MDP0000265292, MDP0000265498, MDP0000265505, MDP0000265800, MDP0000266034, MDP0000266694, MDP0000266941, MDP0000267140, MDP0000267266, MDP0000267411, MDP0000267681, MDP0000267752,
MDP0000267951, MDP0000268388, MDP0000268452, MDP0000268526, MDP0000268567, MDP0000268590, MDP0000268811, MDP0000269031, MDP0000269421, MDP0000269612, MDP0000269907, MDP0000270062, MDP0000270109, MDP0000270225, MDP0000270884, MDP0000270938, MDP0000271507, MDP0000271656, MDP0000272088, MDP0000272485, MDP0000272603, MDP0000272765, MDP0000272841, MDP0000273150, MDP0000273169,
MDP0000273185, MDP0000273409, MDP0000273548, MDP0000273574, MDP0000274035, MDP0000274141, MDP0000274441, MDP0000274659, MDP0000274831, MDP0000275924, MDP0000276235, MDP0000276770, MDP0000277042, MDP0000277239, MDP0000278904, MDP0000279560, MDP0000279690, MDP0000279824, MDP0000279958, MDP0000280001, MDP0000280632, MDP0000280945, MDP0000281427, MDP0000281609, MDP0000281966,
MDP0000282118, MDP0000283001, MDP0000284146, MDP0000284227, MDP0000284426, MDP0000284571, MDP0000284808, MDP0000284846, MDP0000284863, MDP0000285159, MDP0000285352, MDP0000285839, MDP0000286092, MDP0000286125, MDP0000286198, MDP0000286691, MDP0000286693, MDP0000287288, MDP0000287689, MDP0000288155, MDP0000288329, MDP0000288395, MDP0000288411, MDP0000288475, MDP0000288939,
MDP0000289110, MDP0000289392, MDP0000289631, MDP0000289689, MDP0000290170, MDP0000290415, MDP0000290504, MDP0000290670, MDP0000291061, MDP0000291063, MDP0000291113, MDP0000291147, MDP0000291218, MDP0000291482, MDP0000291809, MDP0000292206, MDP0000292654, MDP0000293317, MDP0000293357, MDP0000293408, MDP0000293457, MDP0000293560, MDP0000294006, MDP0000294116, MDP0000294257,
MDP0000294696, MDP0000294785, MDP0000294798, MDP0000294836, MDP0000294872, MDP0000295093, MDP0000295277, MDP0000295428, MDP0000295671, MDP0000295806, MDP0000295860, MDP0000295897, MDP0000295929, MDP0000296033, MDP0000296109, MDP0000296712, MDP0000297093, MDP0000297288, MDP0000297550, MDP0000297585, MDP0000297647, MDP0000297920, MDP0000298108, MDP0000298407, MDP0000299353,
MDP0000299388, MDP0000299884, MDP0000300090, MDP0000300230, MDP0000300410, MDP0000300610, MDP0000301224, MDP0000301320, MDP0000301858, MDP0000301999, MDP0000302068, MDP0000302208, MDP0000302293, MDP0000302321, MDP0000302379, MDP0000302708, MDP0000303189, MDP0000303197, MDP0000303416, MDP0000303560, MDP0000304038, MDP0000304346, MDP0000304911, MDP0000305007, MDP0000305567,
MDP0000306332, MDP0000306471, MDP0000306852, MDP0000307181, MDP0000307941, MDP0000308812, MDP0000309197, MDP0000309256, MDP0000309582, MDP0000309799, MDP0000309903, MDP0000310475, MDP0000310520, MDP0000310530, MDP0000310542, MDP0000310992, MDP0000311330, MDP0000311410, MDP0000311632, MDP0000311912, MDP0000311948, MDP0000312397, MDP0000312545, MDP0000312887, MDP0000312982,
MDP0000313413, MDP0000313480, MDP0000313984, MDP0000314295, MDP0000314370, MDP0000314518, MDP0000314945, MDP0000315318, MDP0000315396, MDP0000315936, MDP0000316083, MDP0000316249, MDP0000316286, MDP0000316333, MDP0000316409, MDP0000316511, MDP0000316587, MDP0000316636, MDP0000316653, MDP0000317007, MDP0000317951, MDP0000317978, MDP0000318548, MDP0000319265, MDP0000319328,
MDP0000319381, MDP0000320014, MDP0000320110, MDP0000320618, MDP0000320671, MDP0000320818, MDP0000321125, MDP0000321189, MDP0000321244, MDP0000321333, MDP0000321404, MDP0000322290, MDP0000322487, MDP0000322497, MDP0000322537, MDP0000322896, MDP0000323817, MDP0000324254, MDP0000325473, MDP0000325495, MDP0000327360, MDP0000327361, MDP0000327373, MDP0000327886, MDP0000328563,
MDP0000329239, MDP0000329401, MDP0000330112, MDP0000330296, MDP0000330526, MDP0000330834, MDP0000331380, MDP0000332474, MDP0000332480, MDP0000333167, MDP0000333185, MDP0000335812, MDP0000337585, MDP0000337709, MDP0000337714, MDP0000337777, MDP0000338808, MDP0000343482, MDP0000345210, MDP0000348166, MDP0000348923, MDP0000348996, MDP0000349802, MDP0000352118, MDP0000352658,
MDP0000352731, MDP0000352744, MDP0000353827, MDP0000353965, MDP0000354381, MDP0000354609, MDP0000354776, MDP0000355247, MDP0000355252, MDP0000355257, MDP0000356838, MDP0000358354, MDP0000358416, MDP0000358453, MDP0000358789, MDP0000358999, MDP0000359460, MDP0000359608, MDP0000359820, MDP0000359884, MDP0000359961, MDP0000360058, MDP0000360295, MDP0000362615, MDP0000363287,
MDP0000365812, MDP0000365850, MDP0000367880, MDP0000368225, MDP0000368444, MDP0000369360, MDP0000370726, MDP0000371724, MDP0000374881, MDP0000375310, MDP0000375992, MDP0000376678, MDP0000379186, MDP0000382840, MDP0000385930, MDP0000386580, MDP0000388416, MDP0000389286, MDP0000390042, MDP0000394728, MDP0000395101, MDP0000396630, MDP0000399246, MDP0000402183, MDP0000405831,
MDP0000405936, MDP0000407799, MDP0000408586, MDP0000408883, MDP0000409643, MDP0000410218, MDP0000411846, MDP0000412011, MDP0000412925, MDP0000413903, MDP0000415233, MDP0000415347, MDP0000418660, MDP0000419318, MDP0000420453, MDP0000421948, MDP0000423544, MDP0000426372, MDP0000426496, MDP0000428899, MDP0000431239, MDP0000431310, MDP0000431522, MDP0000433188, MDP0000434690,
MDP0000436554, MDP0000437055, MDP0000439832, MDP0000440697, MDP0000445131, MDP0000446914, MDP0000448256, MDP0000449345, MDP0000449389, MDP0000449494, MDP0000455604, MDP0000455689, MDP0000456708, MDP0000457624, MDP0000460020, MDP0000460602, MDP0000462145, MDP0000462735, MDP0000464691, MDP0000465374, MDP0000466683, MDP0000466790, MDP0000467244, MDP0000468217, MDP0000470162,
MDP0000475549, MDP0000477811, MDP0000478252, MDP0000479549, MDP0000481445, MDP0000482160, MDP0000483662, MDP0000486046, MDP0000491810, MDP0000493213, MDP0000494976, MDP0000497148, MDP0000498283, MDP0000498517, MDP0000501051, MDP0000502378, MDP0000504101, MDP0000506495, MDP0000509772, MDP0000511642, MDP0000512080, MDP0000513895, MDP0000514570, MDP0000515695, MDP0000518155,
MDP0000521416, MDP0000522009, MDP0000522369, MDP0000523959, MDP0000525012, MDP0000525487, MDP0000525742, MDP0000525928, MDP0000527580, MDP0000529910, MDP0000531454, MDP0000532379, MDP0000533067, MDP0000533370, MDP0000534197, MDP0000537153, MDP0000538670, MDP0000542539, MDP0000544795, MDP0000545221, MDP0000545663, MDP0000547462, MDP0000548495, MDP0000551040, MDP0000551252,
MDP0000552925, MDP0000553485, MDP0000557349, MDP0000557870, MDP0000560127, MDP0000561059, MDP0000562189, MDP0000570974, MDP0000572583, MDP0000574728, MDP0000574924, MDP0000575740, MDP0000576171, MDP0000578491, MDP0000580570, MDP0000581293, MDP0000585462, MDP0000587523, MDP0000588168, MDP0000591037, MDP0000592732, MDP0000592944, MDP0000595200, MDP0000600111, MDP0000602932,
MDP0000603546, MDP0000607654, MDP0000608132, MDP0000612864, MDP0000613354, MDP0000613781, MDP0000615202, MDP0000615222, MDP0000617016, MDP0000618484, MDP0000618819, MDP0000619638, MDP0000619905, MDP0000620549, MDP0000622920, MDP0000630796, MDP0000631647, MDP0000636023, MDP0000636649, MDP0000638127, MDP0000638244, MDP0000638612, MDP0000640601, MDP0000641449, MDP0000646125,
MDP0000650487, MDP0000653940, MDP0000655646, MDP0000657966, MDP0000660874, MDP0000661961, MDP0000664096, MDP0000666771, MDP0000672985, MDP0000677023, MDP0000679401, MDP0000685813, MDP0000686301, MDP0000686661, MDP0000687064, MDP0000687362, MDP0000689889, MDP0000691324, MDP0000691413, MDP0000692608, MDP0000693582, MDP0000698024, MDP0000699412, MDP0000701977, MDP0000702386,
MDP0000702715, MDP0000703772, MDP0000707034, MDP0000707123, MDP0000709455, MDP0000711427, MDP0000713715, MDP0000714257, MDP0000716496, MDP0000717264, MDP0000718434, MDP0000719617, MDP0000722046, MDP0000724647, MDP0000725817, MDP0000732840, MDP0000733075, MDP0000736077, MDP0000740503, MDP0000741412, MDP0000753366, MDP0000753946, MDP0000754445, MDP0000754521, MDP0000754524,
MDP0000754576, MDP0000755567, MDP0000755796, MDP0000757701, MDP0000758053, MDP0000758299, MDP0000758317, MDP0000760573, MDP0000762395, MDP0000762624, MDP0000762760, MDP0000764740, MDP0000769868, MDP0000770205, MDP0000771996, MDP0000776715, MDP0000776959, MDP0000779909, MDP0000780947, MDP0000783212, MDP0000783562, MDP0000784808, MDP0000785850, MDP0000786461, MDP0000788152,
MDP0000788934, MDP0000791267, MDP0000793264, MDP0000796452, MDP0000798443, MDP0000799395, MDP0000800689, MDP0000800974, MDP0000803090, MDP0000803636, MDP0000804626, MDP0000806021, MDP0000807232, MDP0000812230, MDP0000816265, MDP0000817710, MDP0000819026, MDP0000819602, MDP0000819899, MDP0000820227, MDP0000821125, MDP0000823925, MDP0000824403, MDP0000826995, MDP0000827835,
MDP0000829145, MDP0000833745, MDP0000835324, MDP0000836051, MDP0000837781, MDP0000837950, MDP0000839492, MDP0000843310, MDP0000845788, MDP0000846265, MDP0000847091, MDP0000848300, MDP0000848358, MDP0000848416, MDP0000851120, MDP0000853517, MDP0000860150, MDP0000860310, MDP0000863054, MDP0000871187, MDP0000874065, MDP0000874895, MDP0000875341, MDP0000875888, MDP0000876201,
MDP0000877580, MDP0000881546, MDP0000881652, MDP0000884191, MDP0000884780, MDP0000884993, MDP0000885366, MDP0000885737, MDP0000887328, MDP0000888328, MDP0000891349, MDP0000891538, MDP0000891542, MDP0000893157, MDP0000897366, MDP0000899392, MDP0000901627, MDP0000902121, MDP0000906258, MDP0000908727, MDP0000909091, MDP0000911913, MDP0000912148, MDP0000913001, MDP0000915256,
MDP0000915623, MDP0000916611, MDP0000919087, MDP0000923167, MDP0000923329, MDP0000924923, MDP0000925561, MDP0000925626, MDP0000926304, MDP0000928990, MDP0000929304, MDP0000932944, MDP0000933810, MDP0000935109, MDP0000936452, MDP0000937088, MDP0000938407, MDP0000938427, MDP0000940439, MDP0000940524, MDP0000942678, MDP0000944977, MDP0000945873, MDP0000946260, MDP0000946614,
MDP0000950387, MDP0000951193
